Glycolate biosynthesis in Agaricicola taiwanensis

Class: Organic acid metabolism. Proteins placed by automatic annotation (unreviewed entries).

Sub-pathway: glycolate from 2-phosphoglycolate
Step 1 of 1: phosphoglycolate phosphatase (EC 3.1.3.18). Genes: gph (GCM10007276_13620, A0A8J2YG89)
  2-phosphoglycolate + H2O = glycolate + phosphate [RHEA:14369]
